A KEGG organism pathway
Organism: Aristaeella hokkaidonensis (Prokaryotes > Bacteria > Clostridia > Aristaeella)
The steps and any description are KEGG's general ones. This genome's genes are matched to them by orthology.
Only part of this genome's gene assignments is listed here.

## Reactions
- Malonyl-CoA + Acyl-carrier protein => Malonyl-[acyl-carrier protein]. Malonyl-CoA + Acyl-carrier protein <=> CoA + Malonyl-[acyl-carrier protein] (R01626, EC 2.3.1.39). Catalysed by [acyl-carrier-protein] S-malonyltransferase: JYE49_06170.
- Apo-[acyl-carrier protein] => Acyl-carrier protein. CoA + Apo-[acyl-carrier protein] <=> Adenosine 3',5'-bisphosphate + Acyl-carrier protein (R01625, EC 2.7.8.7). Catalysed by holo-[acyl-carrier protein] synthase: acpS (JYE49_03400).

The pathway described above: Mycolic acid biosynthesis - Aristaeella hokkaidonensis
KEGG pathway ahc00074
Class: Metabolism > Lipid metabolism
